Purine nucleoside salvage in Heliophilum fasciatum

Class: Purine metabolism. Proteins placed by automatic annotation (unreviewed entries).

Member: purine-nucleoside phosphorylase (EC 2.4.2.1). Genes: EDD73_11617 (A0A4R2RKN7)
  a purine D-ribonucleoside + phosphate = a purine nucleobase + alpha-D-ribose 1-phosphate [RHEA:19805]
